Organism: Chenopodium quinoa
Source: MapMan bin assignment (PLAZA 5.0)

Genes assigned to this bin (20):
AUR62000964 AUR62004999 AUR62005000 AUR62009129 AUR62014109 AUR62023779 AUR62030340 AUR62032496 AUR62036100 AUR62036513 AUR62037062 AUR62038117 AUR62044310 LOC110683634 LOC110684292 LOC110685736 LOC110693395 LOC110714064 LOC110731553 LOC110737044

MapMan bin: Enzyme classification > EC_2 transferases > EC_2.5 transferase transferring alkyl or aryl group, other than methyl group
Identifier: 50.2.5
Parent bin: Enzyme classification > EC_2 transferases
